Organism: Linnemannia elongata AG-77. Proteins placed by automatic annotation (unreviewed entries).

Sub-pathway: CO(2) and NH(3) from urea (urease route)
Step 1 of 1: urease (EC 3.5.1.5). Genes: K457DRAFT_141950 (A0A197JGZ7)
  urea + 2 H2O + H(+) = hydrogencarbonate + 2 NH4(+) [RHEA:20557]

Pathway: urea degradation (nitrogen metabolism) in Linnemannia elongata AG-77.
